ADP-L-glycero-beta-D-manno-heptose biosynthesis in Paraburkholderia phenazinium

Class: Nucleotide-sugar biosynthesis. Proteins placed by automatic annotation (unreviewed entries).

Sub-pathway: ADP-L-glycero-beta-D-manno-heptose from D-glycero-beta-D-manno-heptose 7-phosphate
Step 4 of 4: ADP-glyceromanno-heptose 6-epimerase (EC 5.1.3.20). Genes: hldD (SAMN05444165_5412, A0A1N6L030)
  ADP-D-glycero-beta-D-manno-heptose = ADP-L-glycero-beta-D-manno-heptose [RHEA:17577]
